Organism: Saccharothrix texasensis. Proteins placed by automatic annotation (unreviewed entries).

Member: galactokinase (EC 2.7.1.6). Genes: galK (EDD40_1927, A0A3N1H311)
  alpha-D-galactose + ATP = alpha-D-galactose 1-phosphate + ADP + H(+) [RHEA:13553]
Member: UDP-glucose--hexose-1-phosphate uridylyltransferase (EC 2.7.7.12). Genes: EDD40_3968 (A0A3N1H7U9)
  alpha-D-galactose 1-phosphate + UDP-alpha-D-glucose = alpha-D-glucose 1-phosphate + UDP-alpha-D-galactose [RHEA:13989]
Member: UDP-glucose 4-epimerase (EC 5.1.3.2). Genes: EDD40_2899 (A0A3N1H4W8)
  UDP-alpha-D-glucose = UDP-alpha-D-galactose [RHEA:22168]

Pathway: galactose metabolism (carbohydrate metabolism) in Saccharothrix texasensis.
